Organism: Alkaliphilus metalliredigens QYMF, genome GCF_000016985.1 (Clostridia); 3 of 4 orthologous groups of one pathway present.

- SerA, Phosphoglycerate dehydrogenase (COG0111; EC 1.1.1.95): AMET_RS17705 (WP_012064686.1, 304 aa), AMET_RS18130 (WP_049765301.1, 330 aa), AMET_RS20760 (WP_012065257.1, 316 aa), AMET_RS20990 (WP_012065301.1, 526 aa)
  (2R)-3-phosphoglycerate + NAD(+) = 3-phosphooxypyruvate + NADH + H(+)
- SerB, Phosphoserine phosphatase (COG0560; EC 3.1.3.3): AMET_RS06055 (WP_012062477.1, 241 aa), AMET_RS11175 (WP_012063396.1, 212 aa)
  (1) O-phospho-L-serine + H2O = L-serine + phosphate. (2) O-phospho-D-serine + H2O = D-serine + phosphate
- GlyA, Glycine/serine hydroxymethyltransferase (COG0112; EC 2.1.2.1): AMET_RS11690 (WP_012063494.1, 410 aa), AMET_RS15320 (WP_012064221.1, 368 aa)
  (6R)-5,10-methylene-5,6,7,8-tetrahydrofolate + glycine + H2O = (6S)-5,6,7,8-tetrahydrofolate + L-serine
Not found in this genome: SerC (COG1932)

Pathway or system: Serine biosynthesis.
